L-cysteine biosynthesis in Eikenella longinqua

Class: Amino-acid biosynthesis. Proteins placed by automatic annotation (unreviewed entries).

Sub-pathway: L-cysteine from L-serine
Step 1 of 2: serine O-acetyltransferase (EC 2.3.1.30). Genes: A7P95_07860 (A0A1A9RWK5)
  L-serine + acetyl-CoA = O-acetyl-L-serine + CoA [RHEA:24560]
Step 2 of 2: cysteine synthase (EC 2.5.1.47). Genes: A7P95_06180 (A0A1A9RYI8)
  O-acetyl-L-serine + hydrogen sulfide = L-cysteine + acetate [RHEA:14829]
